Organism: Williamsoniiplasma lucivorax. Proteins placed by automatic annotation (unreviewed entries).

Member: ribonucleoside-diphosphate reductase (EC 1.17.4.1). Genes: nrdF (ELUCI_v1c05790, A0A2S5RDT5), nrdE (ELUCI_v1c05770, A0A2S5RDV5)
  a 2'-deoxyribonucleoside 5'-diphosphate + [thioredoxin]-disulfide + H2O = a ribonucleoside 5'-diphosphate + [thioredoxin]-dithiol [RHEA:23252]

Pathway: DNA replication (genetic information processing) in Williamsoniiplasma lucivorax.
